5-phospho-alpha-D-ribose 1-diphosphate biosynthesis in Novispirillum itersonii

Class: Metabolic intermediate biosynthesis. Proteins placed by automatic annotation (unreviewed entries).

Sub-pathway: 5-phospho-alpha-D-ribose 1-diphosphate from D-ribose 5-phosphate (route I)
Step 1 of 1: ribose-phosphate diphosphokinase (EC 2.7.6.1). Genes: prs (FHS48_000519, A0A7W9ZCV3)
  D-ribose 5-phosphate + ATP = 5-phospho-alpha-D-ribose 1-diphosphate + AMP + H(+) [RHEA:15609]

Sub-pathway: 5-phospho-alpha-D-ribose 1-diphosphate from D-ribose 5-phosphate (route II)
Step 3 of 3: ribose 1,5-bisphosphate phosphokinase (EC 2.7.4.23). Genes: phnN (FHS48_001884, A0A7X0DLX9)
  alpha-D-ribose 1,5-bisphosphate + ATP = 5-phospho-alpha-D-ribose 1-diphosphate + ADP [RHEA:20109]
